Organism: Collimonas fungivorans Ter331. Proteins placed by automatic annotation (unreviewed entries).

Sub-pathway: malonyl-CoA from acetyl-CoA
Step 1 of 1: biotin carboxylase (EC 6.3.4.14). Genes: accC (CFU_0777, G0AI28)
  N(6)-biotinyl-L-lysyl-[protein] + hydrogencarbonate + ATP = N(6)-carboxybiotinyl-L-lysyl-[protein] + ADP + phosphate + H(+) [RHEA:13501]
Step 1 of 1: acetyl-CoA carboxytransferase (EC 2.1.3.15). Genes: accA (CFU_2338, G0A959), accD (CFU_1875, G0AK22)
  N(6)-carboxybiotinyl-L-lysyl-[protein] + acetyl-CoA = N(6)-biotinyl-L-lysyl-[protein] + malonyl-CoA [RHEA:54728]

Pathway: malonyl-CoA biosynthesis (lipid metabolism) in Collimonas fungivorans Ter331.
